Organism: Rhizopus microsporus ATCC 52813. Proteins placed by automatic annotation (unreviewed entries).

Sub-pathway: (S)-malate from isocitrate
Step 2 of 2: malate synthase (EC 2.3.3.9). Genes: RHIMIDRAFT_208189 (A0A2G4SHL2), RHIMIDRAFT_73366 (A0A2G4SID5)
  glyoxylate + acetyl-CoA + H2O = (S)-malate + CoA + H(+) [RHEA:18181]

Pathway: glyoxylate cycle (carbohydrate metabolism) in Rhizopus microsporus ATCC 52813.
